Pathway: Thiamine metabolism - Tenacibaculum finnmarkense
KEGG pathway tfi00730
Organism: Tenacibaculum finnmarkense (Prokaryotes > Bacteria > Bacteroidota > Tenacibaculum)
The steps and any description are KEGG's general ones. This genome's genes are matched to them by orthology.
Only part of this genome's gene assignments is listed here.
Class: Metabolism > Metabolism of cofactors and vitamins

Reactions:
- L-Tyrosine => Iminoglycine. L-Tyrosine + S-Adenosyl-L-methionine + Reduced acceptor <=> Iminoglycine + 4-Cresol + 5'-Deoxyadenosine + L-Methionine + Acceptor (R10246, EC 4.1.99.19). Catalysed by 2-iminoacetate synthase: thiH (PJJ26_04485).
- 1-Deoxy-D-xylulose 5-phosphate + Iminoglycine + Thiocarboxy-[sulfur-carrier protein] => 2-[(2R,5Z)-2-Carboxy-4-methylthiazol-5(2H)-ylidene]ethyl phosphate. 1-Deoxy-D-xylulose 5-phosphate + Iminoglycine + Thiocarboxy-[sulfur-carrier protein] <=> 2-[(2R,5Z)-2-Carboxy-4-methylthiazol-5(2H)-ylidene]ethyl phosphate + Sulfur-carrier protein + 2 H2O (R10247, EC 2.8.1.10). Catalysed by thiazole synthase: PJJ26_04480.
- Thiamin monophosphate => Thiamin diphosphate. ATP + Thiamin monophosphate <=> ADP + Thiamin diphosphate (R00617, EC 2.7.4.16). Catalysed by thiamine-monophosphate kinase: thiL (PJJ26_11815).
- Thiamin monophosphate => Thiamine. Thiamin monophosphate + H2O <=> Thiamine + Orthophosphate (R02135, EC 3.1.3.100). Catalysed by ribosome biogenesis GTPase / thiamine phosphate phosphatase: rsgA (PJJ26_02850).
- Thiamin diphosphate => Thiamin monophosphate. Thiamin diphosphate + H2O <=> Thiamin monophosphate + Orthophosphate (R00615, EC 3.6.1.-). Catalysed by ribosome biogenesis GTPase / thiamine phosphate phosphatase: rsgA.
- D-Glyceraldehyde 3-phosphate + Pyruvate => 1-Deoxy-D-xylulose 5-phosphate. Pyruvate + D-Glyceraldehyde 3-phosphate <=> 1-Deoxy-D-xylulose 5-phosphate + CO2 (R05636, EC 2.2.1.7). Catalysed by 1-deoxy-D-xylulose-5-phosphate synthase: PJJ26_13075.
